L-threonine degradation via oxydo-reductase pathway in Putridiphycobacter roseus

Class: Amino-acid degradation. Proteins placed by automatic annotation (unreviewed entries).

Sub-pathway: glycine from L-threonine
Step 2 of 2: glycine C-acetyltransferase (EC 2.3.1.29). Genes: kbl (DNU06_03285, A0A2W1N3G4)
  glycine + acetyl-CoA = (2S)-2-amino-3-oxobutanoate + CoA [RHEA:20736]
